Organism: Serinicoccus hydrothermalis. Proteins placed by automatic annotation (unreviewed entries).

Sub-pathway: phenylpyruvate from prephenate
Step 1 of 1: prephenate dehydratase (EC 4.2.1.51). Genes: pheA (SGUI_1277, A0A1B1NB68)
  prephenate + H(+) = 3-phenylpyruvate + CO2 + H2O [RHEA:21648]

Pathway: L-phenylalanine biosynthesis (amino-acid biosynthesis) in Serinicoccus hydrothermalis.
